Organism: Pandoraea nosoerga. Proteins placed by automatic annotation (unreviewed entries).

Sub-pathway: (R)-lactate from methylglyoxal
Step 1 of 2: lactoylglutathione lyase (EC 4.4.1.5). Genes: gloA (PNO31109_01305, A0A5E4TB89)
  (R)-S-lactoylglutathione = methylglyoxal + glutathione [RHEA:19069]
Step 2 of 2: hydroxyacylglutathione hydrolase (EC 3.1.2.6). Genes: gloB (PNO31109_01687, A0A5E4TXK7)
  an S-(2-hydroxyacyl)glutathione + H2O = a 2-hydroxy carboxylate + glutathione + H(+) [RHEA:21864]

Pathway: methylglyoxal degradation (secondary metabolite metabolism) in Pandoraea nosoerga.
